Organism: Eutrema salsugineum
Source: PlantRegMap
Method: promoter scan with the factor's binding motif, no further support

Genes with the motif in their promoter (1122):
Thhalv10000009m.g, Thhalv10000028m.g, Thhalv10000037m.g, Thhalv10000053m.g, Thhalv10000057m.g, Thhalv10000065m.g, Thhalv10000074m.g, Thhalv10000075m.g, Thhalv10000078m.g, Thhalv10000084m.g, Thhalv10000139m.g, Thhalv10000176m.g, Thhalv10000186m.g, Thhalv10000202m.g, Thhalv10000203m.g, Thhalv10000204m.g, Thhalv10000222m.g, Thhalv10000230m.g, Thhalv10000237m.g, Thhalv10000257m.g, Thhalv10000283m.g, Thhalv10000293m.g, Thhalv10000318m.g, Thhalv10000329m.g, Thhalv10000330m.g,
Thhalv10000361m.g, Thhalv10000369m.g, Thhalv10000374m.g, Thhalv10000430m.g, Thhalv10000440m.g, Thhalv10000443m.g, Thhalv10000456m.g, Thhalv10000483m.g, Thhalv10000523m.g, Thhalv10000558m.g, Thhalv10000570m.g, Thhalv10000670m.g, Thhalv10000673m.g, Thhalv10000678m.g, Thhalv10000680m.g, Thhalv10000685m.g, Thhalv10000688m.g, Thhalv10000708m.g, Thhalv10000748m.g, Thhalv10000750m.g, Thhalv10000756m.g, Thhalv10000776m.g, Thhalv10000786m.g, Thhalv10000790m.g, Thhalv10000793m.g,
Thhalv10000816m.g, Thhalv10000828m.g, Thhalv10000836m.g, Thhalv10000885m.g, Thhalv10000893m.g, Thhalv10000920m.g, Thhalv10000996m.g, Thhalv10001098m.g, Thhalv10001108m.g, Thhalv10001110m.g, Thhalv10001131m.g, Thhalv10001160m.g, Thhalv10001207m.g, Thhalv10001223m.g, Thhalv10001228m.g, Thhalv10001262m.g, Thhalv10001269m.g, Thhalv10001286m.g, Thhalv10001320m.g, Thhalv10001463m.g, Thhalv10001514m.g, Thhalv10001530m.g, Thhalv10001598m.g, Thhalv10001790m.g, Thhalv10001792m.g,
Thhalv10001802m.g, Thhalv10001809m.g, Thhalv10001822m.g, Thhalv10001825m.g, Thhalv10001842m.g, Thhalv10001847m.g, Thhalv10001875m.g, Thhalv10001917m.g, Thhalv10001931m.g, Thhalv10002009m.g, Thhalv10002018m.g, Thhalv10002020m.g, Thhalv10002053m.g, Thhalv10002060m.g, Thhalv10002092m.g, Thhalv10002095m.g, Thhalv10002153m.g, Thhalv10002155m.g, Thhalv10002173m.g, Thhalv10002193m.g, Thhalv10002197m.g, Thhalv10002203m.g, Thhalv10002232m.g, Thhalv10002233m.g, Thhalv10002236m.g,
Thhalv10002256m.g, Thhalv10002264m.g, Thhalv10002275m.g, Thhalv10002285m.g, Thhalv10002332m.g, Thhalv10002333m.g, Thhalv10002379m.g, Thhalv10002411m.g, Thhalv10002461m.g, Thhalv10002491m.g, Thhalv10002518m.g, Thhalv10002537m.g, Thhalv10002599m.g, Thhalv10002659m.g, Thhalv10002674m.g, Thhalv10002690m.g, Thhalv10002749m.g, Thhalv10002766m.g, Thhalv10002771m.g, Thhalv10002792m.g, Thhalv10002806m.g, Thhalv10002819m.g, Thhalv10002826m.g, Thhalv10002828m.g, Thhalv10002833m.g,
Thhalv10002876m.g, Thhalv10002887m.g, Thhalv10002892m.g, Thhalv10002902m.g, Thhalv10002916m.g, Thhalv10002948m.g, Thhalv10002954m.g, Thhalv10002972m.g, Thhalv10002984m.g, Thhalv10002995m.g, Thhalv10003028m.g, Thhalv10003043m.g, Thhalv10003060m.g, Thhalv10003065m.g, Thhalv10003071m.g, Thhalv10003072m.g, Thhalv10003130m.g, Thhalv10003166m.g, Thhalv10003173m.g, Thhalv10003186m.g, Thhalv10003204m.g, Thhalv10003309m.g, Thhalv10003323m.g, Thhalv10003331m.g, Thhalv10003332m.g,
Thhalv10003356m.g, Thhalv10003357m.g, Thhalv10003360m.g, Thhalv10003368m.g, Thhalv10003374m.g, Thhalv10003381m.g, Thhalv10003389m.g, Thhalv10003403m.g, Thhalv10003431m.g, Thhalv10003487m.g, Thhalv10003488m.g, Thhalv10003495m.g, Thhalv10003517m.g, Thhalv10003552m.g, Thhalv10003612m.g, Thhalv10003667m.g, Thhalv10003670m.g, Thhalv10003732m.g, Thhalv10003736m.g, Thhalv10003823m.g, Thhalv10003832m.g, Thhalv10003900m.g, Thhalv10003913m.g, Thhalv10003983m.g, Thhalv10003988m.g,
Thhalv10004003m.g, Thhalv10004025m.g, Thhalv10004078m.g, Thhalv10004116m.g, Thhalv10004209m.g, Thhalv10004346m.g, Thhalv10004348m.g, Thhalv10004426m.g, Thhalv10004447m.g, Thhalv10004502m.g, Thhalv10004564m.g, Thhalv10004591m.g, Thhalv10004596m.g, Thhalv10004611m.g, Thhalv10004705m.g, Thhalv10004733m.g, Thhalv10004753m.g, Thhalv10004797m.g, Thhalv10004831m.g, Thhalv10004835m.g, Thhalv10004854m.g, Thhalv10004874m.g, Thhalv10004936m.g, Thhalv10004958m.g, Thhalv10004987m.g,
Thhalv10005014m.g, Thhalv10005016m.g, Thhalv10005022m.g, Thhalv10005026m.g, Thhalv10005035m.g, Thhalv10005070m.g, Thhalv10005075m.g, Thhalv10005108m.g, Thhalv10005136m.g, Thhalv10005153m.g, Thhalv10005170m.g, Thhalv10005235m.g, Thhalv10005246m.g, Thhalv10005252m.g, Thhalv10005289m.g, Thhalv10005293m.g, Thhalv10005307m.g, Thhalv10005317m.g, Thhalv10005330m.g, Thhalv10005348m.g, Thhalv10005362m.g, Thhalv10005436m.g, Thhalv10005455m.g, Thhalv10005465m.g, Thhalv10005535m.g,
Thhalv10005562m.g, Thhalv10005569m.g, Thhalv10005582m.g, Thhalv10005616m.g, Thhalv10005635m.g, Thhalv10005693m.g, Thhalv10005694m.g, Thhalv10005697m.g, Thhalv10005810m.g, Thhalv10005832m.g, Thhalv10005920m.g, Thhalv10005928m.g, Thhalv10005979m.g, Thhalv10005991m.g, Thhalv10006060m.g, Thhalv10006082m.g, Thhalv10006087m.g, Thhalv10006107m.g, Thhalv10006115m.g, Thhalv10006200m.g, Thhalv10006206m.g, Thhalv10006276m.g, Thhalv10006281m.g, Thhalv10006291m.g, Thhalv10006309m.g,
Thhalv10006311m.g, Thhalv10006315m.g, Thhalv10006319m.g, Thhalv10006362m.g, Thhalv10006381m.g, Thhalv10006406m.g, Thhalv10006422m.g, Thhalv10006474m.g, Thhalv10006479m.g, Thhalv10006492m.g, Thhalv10006523m.g, Thhalv10006588m.g, Thhalv10006599m.g, Thhalv10006630m.g, Thhalv10006633m.g, Thhalv10006634m.g, Thhalv10006636m.g, Thhalv10006650m.g, Thhalv10006694m.g, Thhalv10006733m.g, Thhalv10006778m.g, Thhalv10006793m.g, Thhalv10006801m.g, Thhalv10006816m.g, Thhalv10006826m.g,
Thhalv10006906m.g, Thhalv10006956m.g, Thhalv10006998m.g, Thhalv10007138m.g, Thhalv10007194m.g, Thhalv10007283m.g, Thhalv10007287m.g, Thhalv10007293m.g, Thhalv10007356m.g, Thhalv10007409m.g, Thhalv10007427m.g, Thhalv10007501m.g, Thhalv10007516m.g, Thhalv10007530m.g, Thhalv10007532m.g, Thhalv10007545m.g, Thhalv10007589m.g, Thhalv10007619m.g, Thhalv10007648m.g, Thhalv10007651m.g, Thhalv10007712m.g, Thhalv10007728m.g, Thhalv10007732m.g, Thhalv10007792m.g, Thhalv10007819m.g,
Thhalv10007899m.g, Thhalv10007924m.g, Thhalv10007943m.g, Thhalv10007946m.g, Thhalv10007955m.g, Thhalv10007964m.g, Thhalv10008074m.g, Thhalv10008144m.g, Thhalv10008184m.g, Thhalv10008200m.g, Thhalv10008201m.g, Thhalv10008219m.g, Thhalv10008273m.g, Thhalv10008304m.g, Thhalv10008312m.g, Thhalv10008335m.g, Thhalv10008356m.g, Thhalv10008381m.g, Thhalv10008386m.g, Thhalv10008387m.g, Thhalv10008398m.g, Thhalv10008406m.g, Thhalv10008407m.g, Thhalv10008536m.g, Thhalv10008546m.g,
Thhalv10008580m.g, Thhalv10008595m.g, Thhalv10008620m.g, Thhalv10008686m.g, Thhalv10008721m.g, Thhalv10008752m.g, Thhalv10008828m.g, Thhalv10008830m.g, Thhalv10008838m.g, Thhalv10008860m.g, Thhalv10008997m.g, Thhalv10009025m.g, Thhalv10009035m.g, Thhalv10009070m.g, Thhalv10009172m.g, Thhalv10009214m.g, Thhalv10009232m.g, Thhalv10009246m.g, Thhalv10009296m.g, Thhalv10009354m.g, Thhalv10009403m.g, Thhalv10009411m.g, Thhalv10009440m.g, Thhalv10009456m.g, Thhalv10009515m.g,
Thhalv10009580m.g, Thhalv10009596m.g, Thhalv10009621m.g, Thhalv10009719m.g, Thhalv10009727m.g, Thhalv10009810m.g, Thhalv10009815m.g, Thhalv10009897m.g, Thhalv10009902m.g, Thhalv10009912m.g, Thhalv10009924m.g, Thhalv10009943m.g, Thhalv10009945m.g, Thhalv10009969m.g, Thhalv10009992m.g, Thhalv10010005m.g, Thhalv10010059m.g, Thhalv10010075m.g, Thhalv10010099m.g, Thhalv10010102m.g, Thhalv10010148m.g, Thhalv10010194m.g, Thhalv10010198m.g, Thhalv10010213m.g, Thhalv10010221m.g,
Thhalv10010245m.g, Thhalv10010260m.g, Thhalv10010264m.g, Thhalv10010268m.g, Thhalv10010312m.g, Thhalv10010385m.g, Thhalv10010397m.g, Thhalv10010406m.g, Thhalv10010492m.g, Thhalv10010561m.g, Thhalv10010580m.g, Thhalv10010589m.g, Thhalv10010616m.g, Thhalv10010630m.g, Thhalv10010675m.g, Thhalv10010713m.g, Thhalv10010773m.g, Thhalv10010820m.g, Thhalv10010890m.g, Thhalv10010894m.g, Thhalv10010899m.g, Thhalv10010906m.g, Thhalv10010916m.g, Thhalv10010924m.g, Thhalv10010930m.g,
Thhalv10010952m.g, Thhalv10010966m.g, Thhalv10010988m.g, Thhalv10011028m.g, Thhalv10011051m.g, Thhalv10011064m.g, Thhalv10011075m.g, Thhalv10011083m.g, Thhalv10011138m.g, Thhalv10011143m.g, Thhalv10011192m.g, Thhalv10011251m.g, Thhalv10011252m.g, Thhalv10011254m.g, Thhalv10011262m.g, Thhalv10011267m.g, Thhalv10011291m.g, Thhalv10011307m.g, Thhalv10011323m.g, Thhalv10011343m.g, Thhalv10011350m.g, Thhalv10011366m.g, Thhalv10011376m.g, Thhalv10011432m.g, Thhalv10011468m.g,
Thhalv10011479m.g, Thhalv10011490m.g, Thhalv10011495m.g, Thhalv10011513m.g, Thhalv10011638m.g, Thhalv10011645m.g, Thhalv10011711m.g, Thhalv10011714m.g, Thhalv10011752m.g, Thhalv10011754m.g, Thhalv10011762m.g, Thhalv10011812m.g, Thhalv10011854m.g, Thhalv10011937m.g, Thhalv10011944m.g, Thhalv10011965m.g, Thhalv10011975m.g, Thhalv10012009m.g, Thhalv10012048m.g, Thhalv10012053m.g, Thhalv10012055m.g, Thhalv10012122m.g, Thhalv10012124m.g, Thhalv10012150m.g, Thhalv10012183m.g,
Thhalv10012185m.g, Thhalv10012218m.g, Thhalv10012237m.g, Thhalv10012239m.g, Thhalv10012241m.g, Thhalv10012244m.g, Thhalv10012245m.g, Thhalv10012269m.g, Thhalv10012277m.g, Thhalv10012298m.g, Thhalv10012303m.g, Thhalv10012329m.g, Thhalv10012338m.g, Thhalv10012339m.g, Thhalv10012358m.g, Thhalv10012363m.g, Thhalv10012378m.g, Thhalv10012395m.g, Thhalv10012400m.g, Thhalv10012403m.g, Thhalv10012507m.g, Thhalv10012568m.g, Thhalv10012619m.g, Thhalv10012621m.g, Thhalv10012625m.g,
Thhalv10012634m.g, Thhalv10012651m.g, Thhalv10012664m.g, Thhalv10012665m.g, Thhalv10012709m.g, Thhalv10012771m.g, Thhalv10012922m.g, Thhalv10012951m.g, Thhalv10012958m.g, Thhalv10013047m.g, Thhalv10013049m.g, Thhalv10013050m.g, Thhalv10013076m.g, Thhalv10013122m.g, Thhalv10013125m.g, Thhalv10013226m.g, Thhalv10013240m.g, Thhalv10013262m.g, Thhalv10013314m.g, Thhalv10013364m.g, Thhalv10013367m.g, Thhalv10013394m.g, Thhalv10013413m.g, Thhalv10013420m.g, Thhalv10013441m.g,
Thhalv10013482m.g, Thhalv10013484m.g, Thhalv10013514m.g, Thhalv10013571m.g, Thhalv10013576m.g, Thhalv10013620m.g, Thhalv10013664m.g, Thhalv10013686m.g, Thhalv10013758m.g, Thhalv10013761m.g, Thhalv10013809m.g, Thhalv10013823m.g, Thhalv10013871m.g, Thhalv10013903m.g, Thhalv10013971m.g, Thhalv10013997m.g, Thhalv10014018m.g, Thhalv10014038m.g, Thhalv10014041m.g, Thhalv10014095m.g, Thhalv10014149m.g, Thhalv10014216m.g, Thhalv10014245m.g, Thhalv10014276m.g, Thhalv10014289m.g,
Thhalv10014318m.g, Thhalv10014321m.g, Thhalv10014336m.g, Thhalv10014368m.g, Thhalv10014430m.g, Thhalv10014433m.g, Thhalv10014455m.g, Thhalv10014503m.g, Thhalv10014584m.g, Thhalv10014627m.g, Thhalv10014646m.g, Thhalv10014766m.g, Thhalv10014778m.g, Thhalv10014794m.g, Thhalv10014839m.g, Thhalv10014911m.g, Thhalv10014954m.g, Thhalv10014956m.g, Thhalv10014988m.g, Thhalv10015005m.g, Thhalv10015013m.g, Thhalv10015085m.g, Thhalv10015103m.g, Thhalv10015185m.g, Thhalv10015186m.g,
Thhalv10015189m.g, Thhalv10015286m.g, Thhalv10015290m.g, Thhalv10015310m.g, Thhalv10015323m.g, Thhalv10015367m.g, Thhalv10015376m.g, Thhalv10015396m.g, Thhalv10015413m.g, Thhalv10015430m.g, Thhalv10015443m.g, Thhalv10015480m.g, Thhalv10015490m.g, Thhalv10015497m.g, Thhalv10015503m.g, Thhalv10015515m.g, Thhalv10015518m.g, Thhalv10015533m.g, Thhalv10015544m.g, Thhalv10015567m.g, Thhalv10015576m.g, Thhalv10015594m.g, Thhalv10015608m.g, Thhalv10015611m.g, Thhalv10015621m.g,
Thhalv10015630m.g, Thhalv10015632m.g, Thhalv10015638m.g, Thhalv10015690m.g, Thhalv10015695m.g, Thhalv10015698m.g, Thhalv10015712m.g, Thhalv10015721m.g, Thhalv10015731m.g, Thhalv10015762m.g, Thhalv10015767m.g, Thhalv10015792m.g, Thhalv10015802m.g, Thhalv10015803m.g, Thhalv10015814m.g, Thhalv10015819m.g, Thhalv10015849m.g, Thhalv10015877m.g, Thhalv10015882m.g, Thhalv10016020m.g, Thhalv10016036m.g, Thhalv10016052m.g, Thhalv10016059m.g, Thhalv10016065m.g, Thhalv10016067m.g,
Thhalv10016083m.g, Thhalv10016094m.g, Thhalv10016144m.g, Thhalv10016160m.g, Thhalv10016181m.g, Thhalv10016239m.g, Thhalv10016260m.g, Thhalv10016331m.g, Thhalv10016383m.g, Thhalv10016463m.g, Thhalv10016471m.g, Thhalv10016472m.g, Thhalv10016478m.g, Thhalv10016481m.g, Thhalv10016518m.g, Thhalv10016520m.g, Thhalv10016567m.g, Thhalv10016735m.g, Thhalv10016782m.g, Thhalv10016819m.g, Thhalv10016884m.g, Thhalv10016952m.g, Thhalv10016975m.g, Thhalv10017019m.g, Thhalv10017045m.g,
Thhalv10017113m.g, Thhalv10017144m.g, Thhalv10017194m.g, Thhalv10017205m.g, Thhalv10017206m.g, Thhalv10017249m.g, Thhalv10017282m.g, Thhalv10017356m.g, Thhalv10017362m.g, Thhalv10017367m.g, Thhalv10017414m.g, Thhalv10017424m.g, Thhalv10017440m.g, Thhalv10017484m.g, Thhalv10017523m.g, Thhalv10017547m.g, Thhalv10017566m.g, Thhalv10017598m.g, Thhalv10017661m.g, Thhalv10017664m.g, Thhalv10017677m.g, Thhalv10017689m.g, Thhalv10017725m.g, Thhalv10017726m.g, Thhalv10017741m.g,
Thhalv10017828m.g, Thhalv10017837m.g, Thhalv10017883m.g, Thhalv10017887m.g, Thhalv10017896m.g, Thhalv10017901m.g, Thhalv10017945m.g, Thhalv10017950m.g, Thhalv10017976m.g, Thhalv10017988m.g, Thhalv10018010m.g, Thhalv10018033m.g, Thhalv10018050m.g, Thhalv10018059m.g, Thhalv10018064m.g, Thhalv10018093m.g, Thhalv10018116m.g, Thhalv10018118m.g, Thhalv10018184m.g, Thhalv10018192m.g, Thhalv10018193m.g, Thhalv10018202m.g, Thhalv10018216m.g, Thhalv10018263m.g, Thhalv10018285m.g,
Thhalv10018366m.g, Thhalv10018391m.g, Thhalv10018403m.g, Thhalv10018454m.g, Thhalv10018456m.g, Thhalv10018478m.g, Thhalv10018484m.g, Thhalv10018564m.g, Thhalv10018568m.g, Thhalv10018583m.g, Thhalv10018617m.g, Thhalv10018649m.g, Thhalv10018652m.g, Thhalv10018709m.g, Thhalv10018712m.g, Thhalv10018745m.g, Thhalv10018796m.g, Thhalv10018839m.g, Thhalv10018850m.g, Thhalv10018942m.g, Thhalv10018969m.g, Thhalv10018989m.g, Thhalv10019031m.g, Thhalv10019098m.g, Thhalv10019150m.g,
Thhalv10019186m.g, Thhalv10019268m.g, Thhalv10019272m.g, Thhalv10019307m.g, Thhalv10019316m.g, Thhalv10019322m.g, Thhalv10019327m.g, Thhalv10019334m.g, Thhalv10019419m.g, Thhalv10019430m.g, Thhalv10019443m.g, Thhalv10019462m.g, Thhalv10019468m.g, Thhalv10019473m.g, Thhalv10019475m.g, Thhalv10019495m.g, Thhalv10019504m.g, Thhalv10019520m.g, Thhalv10019531m.g, Thhalv10019558m.g, Thhalv10019566m.g, Thhalv10019628m.g, Thhalv10019632m.g, Thhalv10019634m.g, Thhalv10019658m.g,
Thhalv10019665m.g, Thhalv10019684m.g, Thhalv10019685m.g, Thhalv10019703m.g, Thhalv10019718m.g, Thhalv10019757m.g, Thhalv10019798m.g, Thhalv10019809m.g, Thhalv10019815m.g, Thhalv10019826m.g, Thhalv10019828m.g, Thhalv10019831m.g, Thhalv10019844m.g, Thhalv10019861m.g, Thhalv10019864m.g, Thhalv10019877m.g, Thhalv10019994m.g, Thhalv10020048m.g, Thhalv10020094m.g, Thhalv10020103m.g, Thhalv10020134m.g, Thhalv10020167m.g, Thhalv10020182m.g, Thhalv10020198m.g, Thhalv10020240m.g,
Thhalv10020261m.g, Thhalv10020273m.g, Thhalv10020286m.g, Thhalv10020287m.g, Thhalv10020379m.g, Thhalv10020428m.g, Thhalv10020429m.g, Thhalv10020435m.g, Thhalv10020478m.g, Thhalv10020479m.g, Thhalv10020526m.g, Thhalv10020562m.g, Thhalv10020592m.g, Thhalv10020660m.g, Thhalv10020676m.g, Thhalv10020707m.g, Thhalv10020736m.g, Thhalv10020746m.g, Thhalv10020787m.g, Thhalv10020846m.g, Thhalv10020849m.g, Thhalv10020852m.g, Thhalv10020897m.g, Thhalv10020925m.g, Thhalv10020929m.g,
Thhalv10020963m.g, Thhalv10020972m.g, Thhalv10021033m.g, Thhalv10021050m.g, Thhalv10021064m.g, Thhalv10021076m.g, Thhalv10021117m.g, Thhalv10021118m.g, Thhalv10021125m.g, Thhalv10021129m.g, Thhalv10021206m.g, Thhalv10021266m.g, Thhalv10021274m.g, Thhalv10021309m.g, Thhalv10021377m.g, Thhalv10021425m.g, Thhalv10021451m.g, Thhalv10021455m.g, Thhalv10021457m.g, Thhalv10021479m.g, Thhalv10021534m.g, Thhalv10021555m.g, Thhalv10021598m.g, Thhalv10021610m.g, Thhalv10021623m.g,
Thhalv10021628m.g, Thhalv10021673m.g, Thhalv10021724m.g, Thhalv10021769m.g, Thhalv10021788m.g, Thhalv10021809m.g, Thhalv10021838m.g, Thhalv10021841m.g, Thhalv10021852m.g, Thhalv10021860m.g, Thhalv10021884m.g, Thhalv10021904m.g, Thhalv10021913m.g, Thhalv10021949m.g, Thhalv10021953m.g, Thhalv10021963m.g, Thhalv10021970m.g, Thhalv10021978m.g, Thhalv10022011m.g, Thhalv10022045m.g, Thhalv10022057m.g, Thhalv10022098m.g, Thhalv10022103m.g, Thhalv10022117m.g, Thhalv10022127m.g,
Thhalv10022137m.g, Thhalv10022151m.g, Thhalv10022163m.g, Thhalv10022165m.g, Thhalv10022181m.g, Thhalv10022223m.g, Thhalv10022248m.g, Thhalv10022314m.g, Thhalv10022354m.g, Thhalv10022362m.g, Thhalv10022396m.g, Thhalv10022408m.g, Thhalv10022428m.g, Thhalv10022455m.g, Thhalv10022476m.g, Thhalv10022478m.g, Thhalv10022566m.g, Thhalv10022570m.g, Thhalv10022596m.g, Thhalv10022618m.g, Thhalv10022625m.g, Thhalv10022630m.g, Thhalv10022659m.g, Thhalv10022661m.g, Thhalv10022703m.g,
Thhalv10022716m.g, Thhalv10022717m.g, Thhalv10022724m.g, Thhalv10022744m.g, Thhalv10022766m.g, Thhalv10022812m.g, Thhalv10022813m.g, Thhalv10022817m.g, Thhalv10022822m.g, Thhalv10022826m.g, Thhalv10022878m.g, Thhalv10022884m.g, Thhalv10022914m.g, Thhalv10022978m.g, Thhalv10022987m.g, Thhalv10023018m.g, Thhalv10023052m.g, Thhalv10023055m.g, Thhalv10023076m.g, Thhalv10023139m.g, Thhalv10023167m.g, Thhalv10023176m.g, Thhalv10023199m.g, Thhalv10023238m.g, Thhalv10023250m.g,
Thhalv10023261m.g, Thhalv10023263m.g, Thhalv10023282m.g, Thhalv10023293m.g, Thhalv10023296m.g, Thhalv10023299m.g, Thhalv10023349m.g, Thhalv10023448m.g, Thhalv10023482m.g, Thhalv10023529m.g, Thhalv10023538m.g, Thhalv10023558m.g, Thhalv10023565m.g, Thhalv10023586m.g, Thhalv10023590m.g, Thhalv10023592m.g, Thhalv10023628m.g, Thhalv10023629m.g, Thhalv10023699m.g, Thhalv10023701m.g, Thhalv10023726m.g, Thhalv10023760m.g, Thhalv10023833m.g, Thhalv10023907m.g, Thhalv10023917m.g,
Thhalv10023942m.g, Thhalv10023968m.g, Thhalv10023989m.g, Thhalv10023995m.g, Thhalv10024005m.g, Thhalv10024011m.g, Thhalv10024069m.g, Thhalv10024099m.g, Thhalv10024102m.g, Thhalv10024122m.g, Thhalv10024193m.g, Thhalv10024229m.g, Thhalv10024252m.g, Thhalv10024287m.g, Thhalv10024312m.g, Thhalv10024336m.g, Thhalv10024375m.g, Thhalv10024397m.g, Thhalv10024416m.g, Thhalv10024450m.g, Thhalv10024467m.g, Thhalv10024479m.g, Thhalv10024481m.g, Thhalv10024523m.g, Thhalv10024567m.g,
Thhalv10024589m.g, Thhalv10024605m.g, Thhalv10024610m.g, Thhalv10024713m.g, Thhalv10024715m.g, Thhalv10024754m.g, Thhalv10024755m.g, Thhalv10024763m.g, Thhalv10024769m.g, Thhalv10024803m.g, Thhalv10024880m.g, Thhalv10024898m.g, Thhalv10025095m.g, Thhalv10025096m.g, Thhalv10025112m.g, Thhalv10025146m.g, Thhalv10025168m.g, Thhalv10025254m.g, Thhalv10025348m.g, Thhalv10025415m.g, Thhalv10025426m.g, Thhalv10025469m.g, Thhalv10025473m.g, Thhalv10025479m.g, Thhalv10025558m.g,
Thhalv10025580m.g, Thhalv10025592m.g, Thhalv10025662m.g, Thhalv10025677m.g, Thhalv10025678m.g, Thhalv10025712m.g, Thhalv10025774m.g, Thhalv10025776m.g, Thhalv10025849m.g, Thhalv10025871m.g, Thhalv10025914m.g, Thhalv10025944m.g, Thhalv10025961m.g, Thhalv10025996m.g, Thhalv10026013m.g, Thhalv10026059m.g, Thhalv10026072m.g, Thhalv10026100m.g, Thhalv10026175m.g, Thhalv10026192m.g, Thhalv10026257m.g, Thhalv10026295m.g, Thhalv10026305m.g, Thhalv10026361m.g, Thhalv10026407m.g,
Thhalv10026439m.g, Thhalv10026503m.g, Thhalv10026511m.g, Thhalv10026547m.g, Thhalv10026557m.g, Thhalv10026573m.g, Thhalv10026577m.g, Thhalv10026609m.g, Thhalv10026619m.g, Thhalv10026632m.g, Thhalv10026639m.g, Thhalv10026641m.g, Thhalv10026651m.g, Thhalv10026665m.g, Thhalv10026668m.g, Thhalv10026675m.g, Thhalv10026686m.g, Thhalv10026728m.g, Thhalv10026760m.g, Thhalv10026794m.g, Thhalv10026796m.g, Thhalv10026810m.g, Thhalv10026817m.g, Thhalv10026829m.g, Thhalv10026834m.g,
Thhalv10026858m.g, Thhalv10026892m.g, Thhalv10026900m.g, Thhalv10026923m.g, Thhalv10026952m.g, Thhalv10026955m.g, Thhalv10026999m.g, Thhalv10027007m.g, Thhalv10027031m.g, Thhalv10027034m.g, Thhalv10027050m.g, Thhalv10027061m.g, Thhalv10027071m.g, Thhalv10027075m.g, Thhalv10027076m.g, Thhalv10027092m.g, Thhalv10027096m.g, Thhalv10027115m.g, Thhalv10027124m.g, Thhalv10027140m.g, Thhalv10027193m.g, Thhalv10027211m.g, Thhalv10027213m.g, Thhalv10027247m.g, Thhalv10027248m.g,
Thhalv10027265m.g, Thhalv10027267m.g, Thhalv10027274m.g, Thhalv10027299m.g, Thhalv10027315m.g, Thhalv10027323m.g, Thhalv10027326m.g, Thhalv10027336m.g, Thhalv10027339m.g, Thhalv10027358m.g, Thhalv10027398m.g, Thhalv10027401m.g, Thhalv10027405m.g, Thhalv10027406m.g, Thhalv10027409m.g, Thhalv10027414m.g, Thhalv10027456m.g, Thhalv10027521m.g, Thhalv10027527m.g, Thhalv10027538m.g, Thhalv10027555m.g, Thhalv10027568m.g, Thhalv10027569m.g, Thhalv10027579m.g, Thhalv10027583m.g,
Thhalv10027602m.g, Thhalv10027606m.g, Thhalv10027640m.g, Thhalv10027753m.g, Thhalv10027784m.g, Thhalv10027793m.g, Thhalv10027818m.g, Thhalv10027870m.g, Thhalv10027905m.g, Thhalv10027934m.g, Thhalv10027995m.g, Thhalv10028007m.g, Thhalv10028042m.g, Thhalv10028061m.g, Thhalv10028085m.g, Thhalv10028089m.g, Thhalv10028111m.g, Thhalv10028126m.g, Thhalv10028133m.g, Thhalv10028160m.g, Thhalv10028185m.g, Thhalv10028206m.g, Thhalv10028219m.g, Thhalv10028316m.g, Thhalv10028328m.g,
Thhalv10028329m.g, Thhalv10028386m.g, Thhalv10028393m.g, Thhalv10028402m.g, Thhalv10028553m.g, Thhalv10028570m.g, Thhalv10028601m.g, Thhalv10028626m.g, Thhalv10028644m.g, Thhalv10028645m.g, Thhalv10028650m.g, Thhalv10028706m.g, Thhalv10028711m.g, Thhalv10028714m.g, Thhalv10028771m.g, Thhalv10028868m.g, Thhalv10028898m.g, Thhalv10028904m.g, Thhalv10028926m.g, Thhalv10028927m.g, Thhalv10028980m.g, Thhalv10029035m.g, Thhalv10029064m.g, Thhalv10029107m.g, Thhalv10029108m.g,
Thhalv10029111m.g, Thhalv10029132m.g, Thhalv10029183m.g, Thhalv10029197m.g, Thhalv10029211m.g, Thhalv10029223m.g, Thhalv10029248m.g, Thhalv10029259m.g, Thhalv10029275m.g, Thhalv10029282m.g, Thhalv10029292m.g, Thhalv10029326m.g, Thhalv10029338m.g, Thhalv10029356m.g, Thhalv10029396m.g, Thhalv10029424m.g, Thhalv10029433m.g, Thhalv10029438m.g, Thhalv10029472m.g, Thhalv10029473m.g, Thhalv10029488m.g, Thhalv10029515m.g

Regulon: Thhalv10014591m.g targets
